One subsystem of EMBL GEMs Mycobacterium brisbanense JCM15654, a genome-scale metabolic model of Mycobacterium brisbanense JCM15654: 3 reactions and 6 genes.
The model file names no subsystems; reactions are grouped by the subsystem or pathway that their identifiers have in BiGG, VMH, KEGG or MetaCyc, so a group may be only a fragment of its pathway.

1. R R  butanediol dehydrogenase, EC 1.1.1.4
   NAD+ + R R 2 3 Butanediol <=> H+ + NADH + R Acetoin  (cytosol)
   Genes: WP_062827351.1

2. Acetoin dehydrogenase, EC 1.1.1.303
   NAD+ + R Acetoin => H+ + NADH + Diacetyl  (cytosol)
   Genes: WP_062827352.1

3. HCO3 equilibration reaction, EC 4.2.1.1
   CO2 + H2O <=> H+ + Bicarbonate  (cytosol)
   Genes: WP_062827217.1 or WP_062827381.1 or WP_062828462.1 or WP_062829189.1 (can also be spontaneous)

Genes: WP_062827352.1, WP_062827351.1, WP_062827217.1, WP_062827381.1, WP_062828462.1, WP_062829189.1

Subsystem: Butanoate metabolism